One subsystem of AGORA2 Mesorhizobium loti NZP2037, a genome-scale metabolic model of Mesorhizobium loti NZP2037, version 2.01: 12 reactions and 11 genes.
Reactions are grouped by the subsystem they have in other AGORA2 strains.

1. 2,5-dioxopentanoate:NADP+ 5-oxidoreductase, EC 1.2.1.3, 1.2.1.26
   2,5-Dioxopentanoate + H2O + NADP+ <=> 2-Oxoglutarate + 2 H+ + NADPH  (cytoplasm)
   Genes: A9174_RS33850

2. altronate hydrolase, EC 4.2.1.7
   D-Altronate => 2-Dehydro-3-deoxy-D-gluconate + H2O  (cytoplasm)
   Genes: A9174_RS08745

3. 2-dehydro-3-deoxygluconokinase, EC 2.7.1.178, 2.7.1.45
   2-Dehydro-3-deoxy-D-gluconate + ATP => 2-Dehydro-3-deoxy-D-gluconate 6-phosphate + ADP + H+  (cytoplasm)
   Genes: A9174_RS20470

4. L-arabinose isomerase, EC 5.3.1.4
   L-arabinose <=> L-Ribulose  (cytoplasm)

5. glucuronate isomerase (D-glucuronate), EC 5.3.1.12
   D-glucuronate <=> D-Fructuronate  (cytoplasm)
   Genes: A9174_RS05925

6. Mannonate oxidoreductase, EC 1.1.1.57
   D-Mannonate + NAD+ <=> D-Fructuronate + H+ + NADH  (cytoplasm)
   Genes: A9174_RS05920 or A9174_RS17170

7. glucuronate isomerase (D-galacturonate), EC 5.3.1.12
   D-Galacturonate <=> D-Tagaturonate  (cytoplasm)
   Genes: A9174_RS05925

8. D-mannonate hydrolyase, EC 4.2.1.8
   D-Mannonate => 2-Dehydro-3-deoxy-D-gluconate + H2O  (cytoplasm)
   Genes: A9174_RS14210

9. L-ribulose-5-phosphate 3-epimerase
   L-Ribulose 5-phosphate <=> L-Xylulose 5-phosphate  (cytoplasm)
   Genes: 935546.3.361_38.peg or 935546.3.5729_38.peg

10. L-ribulose-phosphate 4-epimerase, EC 5.1.3.4
   L-Ribulose 5-phosphate <=> D-xylulose 5-phosphate(2-)  (cytoplasm)

11. ribitol dehydrogenase, EC 1.1.1.56
   NAD+ + D-ribitol <=> H+ + NADH + D-ribulose  (cytoplasm)
   Genes: A9174_RS02785

12. xylose isomerase, EC 5.3.1.5
   aldehydo-D-xylose <=> D-xylulose  (cytoplasm)
   Genes: A9174_RS02230

Genes: A9174_RS33850, A9174_RS08745, A9174_RS20470, A9174_RS05925, A9174_RS05920, A9174_RS17170, A9174_RS14210, 935546.3.361_38.peg, 935546.3.5729_38.peg, A9174_RS02785, A9174_RS02230

Subsystem: Pentose and glucuronate interconversions